Organism: Aliidiomarina haloalkalitolerans. Proteins placed by automatic annotation (unreviewed entries).

Sub-pathway: dUMP from dCTP (dUTP route)
Step 1 of 2: dCTP deaminase (EC 3.5.4.13). Genes: dcd (CWE06_01690, A0A432VY09)
  dCTP + H2O + H(+) = dUTP + NH4(+) [RHEA:22680]
Step 2 of 2: dUTP diphosphatase (EC 3.6.1.23). Genes: dut (CWE06_04690, A0A432VVN2)
  dUTP + H2O = dUMP + diphosphate + H(+) [RHEA:10248]

Pathway: dUMP biosynthesis (pyrimidine metabolism) in Aliidiomarina haloalkalitolerans.
